Non-phosphorylated Entner-Doudoroff pathway in Desulfatibacillum aliphaticivorans AK-1

Genome GCF_000021905.1 (Thermodesulfobacteriota); 6 of 11 orthologous groups present.

- Gdh, Glucose 1-dehydrogenase (COG1063; EC 1.1.1.47): DALK_RS06890 (WP_012610472.1, 726 aa), DALK_RS07585 (WP_012610601.1, 406 aa), DALK_RS13285 (WP_015947343.1, 351 aa), DALK_RS16965 (WP_226992293.1, 405 aa)
  (1) D-glucose + NADP(+) = D-glucono-1,5-lactone + NADPH + H(+). (2) D-glucose + NAD(+) = D-glucono-1,5-lactone + NADH + H(+)
- Gld, Glucose 1-dehydrogenase (COG2303; EC 1.1.5.9): DALK_RS03680 (WP_012609849.1, 554 aa), DALK_RS10215 (WP_012611095.1, 441 aa), DALK_RS12750 (WP_015947237.1, 424 aa), DALK_RS19815 (WP_015948577.1, 447 aa), DALK_RS22125 (WP_015949021.1, 525 aa), DALK_RS22475 (WP_015949088.1, 434 aa), DALK_RS25115 (WP_015949604.1, 444 aa)
  a quinone + D-glucose = D-glucono-1,5-lactone + a quinol
- Gnl, Gluconolactonase (COG3386; EC 3.1.1.17): DALK_RS21445 (WP_015948893.1, 425 aa), DALK_RS22270 (WP_015949049.1, 369 aa)
  D-glucono-1,5-lactone + H2O = D-gluconate + H(+)
- GntF, Gluconate kinase (COG1070; EC 2.7.1.12): DALK_RS16390 (WP_015947926.1, 519 aa), DALK_RS23295 (WP_015949243.1, 526 aa)
  D-gluconate + ATP = 6-phospho-D-gluconate + ADP + H(+)
- Gad, Gluconate dehydratase (COG4948; EC 4.2.1.39): DALK_RS12705 (WP_015947228.1, 415 aa)
  D-gluconate = 2-dehydro-3-deoxy-D-gluconate + H2O
- GckA, Glycerate 2-kinase (COG2379; EC 2.7.1.165): DALK_RS04875 (WP_012610087.1, 441 aa)
  (R)-glycerate + ATP = (2R)-2-phosphoglycerate + ADP + H(+)
Not found in this genome: GntK (COG3265), CutA (COG1529), CutB (COG1319), CutC (COG2080), GarK (COG1929)
